RNA biosynthesis > transcriptional regulation > Homeobox  transcription factor superfamily > transcription factor (BEL)
Phyllostachys edulis, MapMan bin assignment (PLAZA 5.0)

Identifier: 15.5.3.5
Parent bin: RNA biosynthesis > transcriptional regulation > Homeobox  transcription factor superfamily

Genes assigned to this bin (33):
- PH02Gene30743
- PH02Gene15691
- PH02Gene00888
- PH02Gene15692
- PH02Gene40057
- PH02Gene22578
- PH02Gene20655
- PH02Gene32858
- PH02Gene40432
- PH02Gene37115
- PH02Gene05329
- PH02Gene46931
- PH02Gene27351
- PH02Gene06220
- PH02Gene43590
- PH02Gene37932
- PH02Gene43129
- PH02Gene22367
- PH02Gene31820
- PH02Gene22684
- PH02Gene23070
- PH02Gene37296
- PH02Gene26451
- PH02Gene32857
- PH02Gene11412
- PH02Gene19423
- PH02Gene17085
- PH02Gene11465
- PH02Gene11822
- PH02Gene49009
- PH02Gene23946
- PH02Gene45309
- PH02Gene42311
